Organism: Neptunomonas concharum JCM17730, genome GCF_008630635.1 (Gammaproteobacteria); 18 of 23 orthologous groups of one pathway present.

- AroG1, 3-deoxy-D-arabino-heptulosonate 7-phosphate (DAHP) synthase (COG0722; EC 2.5.1.54): F0U83_RS09080 (WP_138988235.1, 355 aa)
- AroG2, 3-deoxy-D-arabino-heptulosonate 7-phosphate (DAHP) synthase (COG3200; EC 2.5.1.54): F0U83_RS11945 (WP_138986991.1, 452 aa)
- AroB, 3-dehydroquinate synthetase (COG0337; EC 4.2.3.4): F0U83_RS01775 (WP_138986237.1, 356 aa)
- AroQ, 3-dehydroquinate dehydratase (COG0757; EC 4.2.1.10): F0U83_RS13170 (WP_138986769.1, 147 aa)
- AroE, Shikimate 5-dehydrogenase (COG0169; EC 1.1.1.25): F0U83_RS00135 (WP_138985940.1, 275 aa)
- AroK, Shikimate kinase (COG0703; EC 2.7.1.71): F0U83_RS01770 (WP_276469551.1, 173 aa)
- AroA, 5-enolpyruvylshikimate-3-phosphate synthase (COG0128; EC 2.5.1.19): F0U83_RS04180 (WP_138988956.1, 739 aa), F0U83_RS06225 (WP_138988715.1, 426 aa)
- AroC, Chorismate synthase (COG0082; EC 4.2.3.5): F0U83_RS06800 (WP_138988441.1, 364 aa)
- PheA, Chorismate mutase (COG1605; EC 5.4.99.5): F0U83_RS04175 (WP_138988957.1, 364 aa)
- PheA2, Prephenate dehydratase (COG0077; EC 4.2.1.51): F0U83_RS04175 (WP_138988957.1, 364 aa), F0U83_RS06095 (WP_138988689.1, 287 aa)
- TyrA, Prephenate dehydrogenase (COG0287; EC 1.3.1.12): F0U83_RS04180 (WP_138988956.1, 739 aa)
- TrpE, Anthranilate/para-aminobenzoate synthases component I (COG0147): F0U83_RS02600 (WP_138986386.1, 462 aa), F0U83_RS09615 (WP_138987732.1, 456 aa)
- PabA, Anthranilate/para-aminobenzoate synthase component II (glutamine amidotransferase) (COG0512): F0U83_RS02605 (WP_138986387.1, 220 aa), F0U83_RS03865 (WP_138986613.1, 195 aa)
- TrpD, Anthranilate phosphoribosyltransferase glycosyltransferase domain (COG0547; EC 2.4.2.18): F0U83_RS03870 (WP_138986614.1, 340 aa), F0U83_RS07150 (WP_138988535.1, 328 aa)
- TrpF, Phosphoribosylanthranilate isomerase (COG0135; EC 5.3.1.24): F0U83_RS09670 (WP_211343671.1, 208 aa)
- TrpC, Indole-3-glycerol phosphate synthase (COG0134; EC 4.1.1.48): F0U83_RS03875 (WP_138986615.1, 270 aa)
- TrpA, Tryptophan synthase alpha chain (COG0159; EC 4.2.1.20): F0U83_RS07070 (WP_138988393.1, 258 aa), F0U83_RS09660 (WP_138987725.1, 267 aa)
- TrpB, Tryptophan synthase beta chain (COG0133; EC 4.2.1.20): F0U83_RS07075 (WP_138988392.1, 409 aa), F0U83_RS09665 (WP_138987763.1, 396 aa), F0U83_RS10885 (WP_138987516.1, 400 aa)
Not found in this genome: AroGA (COG2876), AroD (COG0710), AroK2 (COG1685), AroH (COG4401), TrpB2 (COG1350)

Pathway or system: Aromatic amino acid biosynthesis.
